Organism: Candidatus Eisenbacteria bacterium, genome GCA_020349905.1 (Other_Bacteria); 11 of 11 orthologous groups of one pathway present.

- MurA, UDP-N-acetylglucosamine enolpyruvyl transferase (COG0766; EC 2.5.1.7): JSW03_10470 (UCF78489.1, 417 aa)
- MurB, UDP-N-acetylmuramate dehydrogenase (COG0812; 1.3.1.98): JSW03_10880 (UCF78563.1, 301 aa)
- MurC, UDP-N-acetylmuramate-alanine ligase (COG0773; EC 6.3.2.8): JSW03_10885 (UCF78564.1, 464 aa)
- MurD, UDP-N-acetylmuramoylalanine-D-glutamate ligase (COG0771; EC 6.3.2.9): JSW03_10900 (UCF78567.1, 465 aa)
- MurE, UDP-N-acetylmuramyl tripeptide synthase (COG0769; EC 6.3.2.13): JSW03_09435 (UCF78311.1, 481 aa)
- MurF, UDP-N-acetylmuramyl pentapeptide synthase (COG0770; EC 6.3.2.10): JSW03_10910 (UCF78569.1, 410 aa)
- Rfe, UDP-N-acetylmuramyl pentapeptide phosphotransferase/UDP-N-acetylglucosamine-1-phosphate transferase (COG0472; EC 2.7.8.13): JSW03_05220 (UCF79642.1, 334 aa), JSW03_10905 (UCF78568.1, 361 aa)
- MurG, UDP-N-acetylglucosamine:LPS N-acetylglucosamine transferase (COG0707; EC 2.4.1.227): JSW03_10890 (UCF78565.1, 375 aa)
- MurI, Glutamate racemase (COG0796; EC 5.1.1.3): JSW03_08850 (UCF78201.1, 278 aa)
- DdlA, D-alanine-D-alanine ligase (COG1181; EC 6.3.2.4): JSW03_02555 (UCF79154.1, 714 aa), JSW03_06835 (UCF77822.1, 336 aa), JSW03_10365 (UCF78472.1, 330 aa)
- Alr, Alanine racemase (COG0787; EC 5.1.1.1): JSW03_07310 (UCF77913.1, 414 aa)

Pathway or system: Mureine biosynthesis.
